Malonyl-CoA biosynthesis in Arabis nemorensis

Class: Lipid metabolism. Proteins placed by automatic annotation (unreviewed entries).

Sub-pathway: malonyl-CoA from acetyl-CoA
Step 1 of 1: biotin carboxylase (EC 6.3.4.14). Genes: ANE_LOCUS12135 (A0A565BJC8)
  N(6)-biotinyl-L-lysyl-[protein] + hydrogencarbonate + ATP = N(6)-carboxybiotinyl-L-lysyl-[protein] + ADP + phosphate + H(+) [RHEA:13501]
Step 1 of 1: biotin carboxylase (EC 6.3.4.14); acetyl-CoA carboxylase (EC 6.4.1.2). Genes: ANE_LOCUS22061 (A0A565CD73)
  N(6)-biotinyl-L-lysyl-[protein] + hydrogencarbonate + ATP = N(6)-carboxybiotinyl-L-lysyl-[protein] + ADP + phosphate + H(+) [RHEA:13501]
  hydrogencarbonate + acetyl-CoA + ATP = malonyl-CoA + ADP + phosphate + H(+) [RHEA:11308]
Step 1 of 1: acetyl-CoA carboxytransferase (EC 2.1.3.15). Genes: ANE_LOCUS13012 (A0A565BMI7)
  N(6)-carboxybiotinyl-L-lysyl-[protein] + acetyl-CoA = N(6)-biotinyl-L-lysyl-[protein] + malonyl-CoA [RHEA:54728]
